# Lysine degradation - Janthinobacterium tructae
KEGG pathway jas00310
Organism: Janthinobacterium tructae (Prokaryotes > Bacteria > Betaproteobacteria > Janthinobacterium)
The steps and any description are KEGG's general ones. This genome's genes are matched to them by orthology.
Class: Metabolism > Amino acid metabolism

Reactions:
- 5-Oxopentanoate <=> Glutarate. 5-Oxopentanoate + NAD+ + H2O <=> Glutarate + NADH + H+ (R02401, EC 1.2.1.20). Catalysed by succinate-semialdehyde dehydrogenase / glutarate-semialdehyde dehydrogenase: FJQ89_11580, gabD (FJQ89_18870).
- (S)-2-Hydroxyglutarate => 2-Oxoglutarate. (S)-2-Hydroxyglutarate + Quinone <=> 2-Oxoglutarate + Hydroquinone (R12217, EC 1.1.5.13). Catalysed by (S)-2-hydroxyglutarate dehydrogenase: lhgO (FJQ89_27640).
- Glutarate => Glutaryl-CoA. Glutarate + Succinyl-CoA <=> Glutaryl-CoA + Succinate (R13035, EC 2.8.3.-). Catalysed by glutaryl-CoA transferase: FJQ89_16325.
- Glutaryl-CoA => Crotonoyl-CoA. Glutaryl-CoA + Electron-transferring flavoprotein <=> Crotonoyl-CoA + Reduced electron-transferring flavoprotein + CO2 (R02488, EC 1.3.8.6). Catalysed by glutaryl-CoA dehydrogenase: FJQ89_16320.
- Acetoacetyl-CoA => Acetyl-CoA. 2 Acetyl-CoA <=> CoA + Acetoacetyl-CoA (R00238, EC 2.3.1.9). Catalysed by acetyl-CoA C-acetyltransferase: FJQ89_17850, FJQ89_19175.
- L-Lysine <=> D-Lysine (R00460, EC 5.1.1.10). Catalysed by amino-acid racemase: FJQ89_06665.
- [Dihydrolipoyllysine-residue succinyltransferase] S-glutaryldihydrolipoyllysine => Glutaryl-CoA. Glutaryl-CoA + Enzyme N6-(dihydrolipoyl)lysine <=> CoA + [Dihydrolipoyllysine-residue succinyltransferase] S-glutaryldihydrolipoyllysine (R02571, EC 2.3.1.61). Catalysed by 2-oxoglutarate dehydrogenase E2 component (dihydrolipoamide succinyltransferase): odhB (FJQ89_11160).
- Enzyme N6-(dihydrolipoyl)lysine => Enzyme N6-(lipoyl)lysine. Enzyme N6-(dihydrolipoyl)lysine + NAD+ <=> Enzyme N6-(lipoyl)lysine + NADH + H+ (R07618, EC 1.8.1.4). Catalysed by dihydrolipoyl dehydrogenase: lpdA (FJQ89_11150), lpdA (FJQ89_13240), FJQ89_17550.
- 4-Trimethylammoniobutanal => 4-Trimethylammoniobutanoate. 4-Trimethylammoniobutanal + NAD+ + H2O <=> 4-Trimethylammoniobutanoate + NADH + H+ (R03283, EC 1.2.1.3). Catalysed by aldehyde dehydrogenase (NAD+): FJQ89_23005.
